Lysine degradation - Marinilongibacter aquaticus
KEGG pathway maqa00310
Organism: Marinilongibacter aquaticus (Prokaryotes > Bacteria > Bacteroidota > Marinilongibacter)
Projected from a reference pathway through KEGG orthologs, so not all of it need apply to this organism.
Only part of this genome's gene assignments is listed here.
Class: Metabolism > Amino acid metabolism

## Reactions
* (S)-2-Hydroxyglutarate => 2-Oxoglutarate. (S)-2-Hydroxyglutarate + Quinone <=> 2-Oxoglutarate + Hydroquinone (R12217, EC 1.1.5.13). Catalysed by (S)-2-hydroxyglutarate dehydrogenase: lhgO (LAG90_15115).
* Acetoacetyl-CoA => Acetyl-CoA. 2 Acetyl-CoA <=> CoA + Acetoacetyl-CoA (R00238, EC 2.3.1.9). Catalysed by acetyl-CoA C-acetyltransferase: LAG90_07940.
* [Dihydrolipoyllysine-residue succinyltransferase] S-glutaryldihydrolipoyllysine => Glutaryl-CoA. Glutaryl-CoA + Enzyme N6-(dihydrolipoyl)lysine <=> CoA + [Dihydrolipoyllysine-residue succinyltransferase] S-glutaryldihydrolipoyllysine (R02571, EC 2.3.1.61). Catalysed by 2-oxoglutarate dehydrogenase E2 component (dihydrolipoamide succinyltransferase): LAG90_00390, odhB (LAG90_07550).
* Enzyme N6-(dihydrolipoyl)lysine => Enzyme N6-(lipoyl)lysine. Enzyme N6-(dihydrolipoyl)lysine + NAD+ <=> Enzyme N6-(lipoyl)lysine + NADH + H+ (R07618, EC 1.8.1.4). Catalysed by dihydrolipoyl dehydrogenase: lpdA (LAG90_07555), lpdA (LAG90_11980).
